Carbohydrates and related molecules in Streptomyces qinglanensis CGMCC 4 6825
Subsystem of EMBL GEMs Streptomyces qinglanensis CGMCC 4 6825, a genome-scale metabolic model of Streptomyces qinglanensis CGMCC 4 6825. It holds 9 reactions and 6 genes.
The model file names no subsystems; reactions are grouped by the subsystem or pathway that their identifiers have in BiGG, VMH, KEGG or MetaCyc, so a group may be only a fragment of its pathway.

1. Alpha amylase, EC 3.2.1.1
   Starch → Dextrin  (extracellular space)
   Genes: WP_075001080.1

2. Aldehyde dehydrogenase  propanal  NAD
   H2O + NAD+ + Propanal → 2 H+ + NADH + Propionate (n-C3:0)  (cytosol)
   Genes: WP_075002060.1 or WP_075002833.1

3. Aldehyde dehydrogenase  aminoacetaldehyde  NAD
   H2O + NAD+ + Aminoacetaldehyde → Glycine + H+ + NADH  (cytosol)
   Genes: WP_075002060.1 or WP_075002833.1

4. Aldehyde dehydrogenase  hexanal  NAD, EC 1.2.1.3, 1.2.1.36, 1.2.1.48
   H2O + NAD+ + Hexanal → 2 H+ + Hexanoate (n-C6:0) + NADH  (cytosol)
   Genes: WP_075002060.1 or WP_075002833.1

5. Arabinose reductase, EC 1.1.1.2, 1.1.1.21
   L-Arabinose + H+ + NADPH ⇌ NADP+ + L Arabinitol  (cytosol)
   Genes: WP_075000091.1

6. FORAMD, EC 3.5.1.49
   H2O + Formamide → Formate + Ammonium  (cytosol)
   Genes: WP_075002001.1

7. Gluconokinase, EC 2.7.1.12
   ATP + D Gluconate → 6-Phospho-D-gluconate + ADP + H+  (cytosol)

8. B phosphoglucomutase, EC 5.4.2.6
   Beta D glucose 6 phosphate ⇌ Beta D Glucose 1 phosphate  (cytosol)

9. Salicin 6 phosphate glucohydrolase, EC 3.2.1.86
   H2O + Salicin 6-phosphate → D-Glucose 6-phosphate + 2 Hydroxymethyl phenol  (cytosol)
   Genes: WP_074999605.1